# Fructose and mannose metabolism - Staphylothermus hellenicus
KEGG pathway shc00051
Organism: Staphylothermus hellenicus (Prokaryotes > Archaea > Thermoproteota > Staphylothermus)
Projected from a reference pathway through KEGG orthologs, so not all of it need apply to this organism.
Class: Metabolism > Carbohydrate metabolism

[GDP-Man biosynthesis, Fru-6P => GDP-Man (module M01000, complete in this genome)]
Step 1: D-Fructose 6-phosphate <=> D-Mannose 6-phosphate. D-Mannose 6-phosphate <=> D-Fructose 6-phosphate (R00772, EC 5.3.1.8). Catalysed by glucose/mannose-6-phosphate isomerase: Shell_1315.
Step 2: D-Mannose 6-phosphate <=> D-Mannose 1-phosphate (R01818, EC 5.4.2.8). Catalysed by phosphomannomutase / phosphoglucomutase: Shell_1165; mannose-1-phosphate guanylyltransferase / phosphomannomutase: Shell_0619, Shell_0698.
Step 3: D-Mannose 1-phosphate => GDP-mannose. GTP + D-Mannose 1-phosphate <=> Diphosphate + GDP-mannose (R00885, EC 2.7.7.13). Catalysed by mannose-1-phosphate guanylyltransferase: Shell_0697; mannose-1-phosphate guanylyltransferase / phosphomannomutase: Shell_0619, Shell_0698.

[Further reactions]
D-Fructose 1,6-bisphosphate => D-Fructose 6-phosphate. D-Fructose 1,6-bisphosphate + H2O <=> D-Fructose 6-phosphate + Orthophosphate (R00762, EC 3.1.3.11). Catalysed by fructose 1,6-bisphosphate aldolase/phosphatase: Shell_1565.
D-Fructose 1,6-bisphosphate <=> D-Glyceraldehyde 3-phosphate. D-Fructose 1,6-bisphosphate <=> Glycerone phosphate + D-Glyceraldehyde 3-phosphate (R01068, EC 4.1.2.13). Catalysed by fructose 1,6-bisphosphate aldolase/phosphatase: Shell_1565; fructose-bisphosphate aldolase, class I: Shell_0808.
D-Glyceraldehyde 3-phosphate <=> Glycerone phosphate (R01015, EC 5.3.1.1). Catalysed by triosephosphate isomerase (TIM): Shell_1566.
D-Fructose 1-phosphate <=> Glycerone phosphate + D-Glyceraldehyde (R02568, EC 4.1.2.13). Catalysed by fructose 1,6-bisphosphate aldolase/phosphatase: Shell_1565; fructose-bisphosphate aldolase, class I: Shell_0808.
GDP-mannose => 2-(alpha-D-Mannosyl)-3-phosphoglycerate. GDP-mannose + 3-Phospho-D-glycerate <=> GDP + 2-(alpha-D-Mannosyl)-3-phosphoglycerate (R05768, EC 2.4.1.217). Catalysed by mannosyl-3-phosphoglycerate synthase: Shell_0304.
2-(alpha-D-Mannosyl)-3-phosphoglycerate => 2-O-(alpha-D-Mannosyl)-D-glycerate. 2-(alpha-D-Mannosyl)-3-phosphoglycerate + H2O <=> 2-O-(alpha-D-Mannosyl)-D-glycerate + Orthophosphate (R05790, EC 3.1.3.70). Catalysed by mannosyl-3-phosphoglycerate phosphatase: Shell_0303.
L-Fuculose 1-phosphate => (S)-Lactaldehyde + Glycerone phosphate. L-Fuculose 1-phosphate <=> Glycerone phosphate + (S)-Lactaldehyde (R02262, EC 4.1.2.17). Catalysed by L-fuculose-phosphate aldolase: Shell_1302.

[Modules complete in this genome]
GDP-Man biosynthesis, Fru-6P => GDP-Man (M01000)
